Pyruvate metabolism - Vibrio breoganii
KEGG pathway vbr00620
Organism: Vibrio breoganii (Prokaryotes > Bacteria > other Gammaproteobacteria > Vibrio)
The steps and any description are KEGG's general ones. This genome's genes are matched to them by orthology.
Class: Metabolism > Carbohydrate metabolism

Pyruvate oxidation, pyruvate => acetyl-CoA (module M00307, complete in this genome):
(1) Pyruvate + Thiamin diphosphate => 2-(alpha-Hydroxyethyl)thiamine diphosphate. Pyruvate + Thiamin diphosphate <=> 2-(alpha-Hydroxyethyl)thiamine diphosphate + CO2 (R00014, EC 1.2.4.1). Catalysed by pyruvate dehydrogenase E1 component: A6E01_10610.
(2) 2-(alpha-Hydroxyethyl)thiamine diphosphate + Enzyme N6-(lipoyl)lysine <=> [Dihydrolipoyllysine-residue acetyltransferase] S-acetyldihydrolipoyllysine + Thiamin diphosphate (R03270, EC 1.2.4.1). Catalysed by pyruvate dehydrogenase E1 component: A6E01_10610.
(3) [Dihydrolipoyllysine-residue acetyltransferase] S-acetyldihydrolipoyllysine <=> Acetyl-CoA + Enzyme N6-(dihydrolipoyl)lysine. Acetyl-CoA + Enzyme N6-(dihydrolipoyl)lysine <=> CoA + [Dihydrolipoyllysine-residue acetyltransferase] S-acetyldihydrolipoyllysine (R02569, EC 2.3.1.12). Catalysed by pyruvate dehydrogenase E2 component (dihydrolipoyllysine-residue acetyltransferase): aceF (A6E01_10605).
  Alternative to steps 1-3: Pyruvate => Acetyl-CoA. Pyruvate + CoA + NAD+ <=> Acetyl-CoA + CO2 + NADH + H+ (R00209, EC 1.2.1.104). Catalysed by pyruvate dehydrogenase E1 component: A6E01_10610; dihydrolipoyl dehydrogenase: A6E01_01050, A6E01_10600; pyruvate dehydrogenase E2 component (dihydrolipoyllysine-residue acetyltransferase): aceF. Alternatively: 2 Reduced ferredoxin + Acetyl-CoA + CO2 + 2 H+ <=> 2 Oxidized ferredoxin + Pyruvate + CoA (R01196, EC 1.2.7.1). Catalysed by pyruvate-ferredoxin/flavodoxin oxidoreductase: A6E01_07810. Alternatively: Pyruvate + CoA + Oxidized flavodoxin <=> Acetyl-CoA + CO2 + Reduced flavodoxin (R10866, EC 1.2.8.1). Catalysed by pyruvate-ferredoxin/flavodoxin oxidoreductase: A6E01_07810.
(4) Enzyme N6-(dihydrolipoyl)lysine <=> Enzyme N6-(lipoyl)lysine. Enzyme N6-(dihydrolipoyl)lysine + NAD+ <=> Enzyme N6-(lipoyl)lysine + NADH + H+ (R07618, EC 1.8.1.4). Catalysed by dihydrolipoyl dehydrogenase: A6E01_01050, A6E01_10600.

Phosphate acetyltransferase-acetate kinase pathway, acetyl-CoA => acetate (module M00579, complete in this genome):
(1) Acetyl-CoA <=> Acetyl phosphate. Acetyl-CoA + Orthophosphate <=> CoA + Acetyl phosphate (R00230, EC 2.3.1.8). Catalysed by phosphate acetyltransferase: A6E01_03770.
(2) Acetyl phosphate <=> Acetate. ATP + Acetate <=> ADP + Acetyl phosphate (R00315, EC 2.7.2.1). Catalysed by acetate kinase: A6E01_03775, A6E01_15425.

Further reactions:
  (S)-Malate <=> Pyruvate + CO2. (S)-Malate + NADP+ <=> Pyruvate + CO2 + NADPH + H+ (R00216, EC 1.1.1.40). Catalysed by malate dehydrogenase (oxaloacetate-decarboxylating)(NADP+): A6E01_00985.
  Oxaloacetate <=> (S)-Malate. (S)-Malate + NAD+ <=> Oxaloacetate + NADH + H+ (R00342, EC 1.1.1.37). Catalysed by malate dehydrogenase: A6E01_01530.
  Phosphoenolpyruvate => Pyruvate. ATP + Pyruvate <=> ADP + Phosphoenolpyruvate (R00200, EC 2.7.1.40). Catalysed by pyruvate kinase: A6E01_01690.
  Acetyl phosphate => Acetate. Acetyl phosphate + H2O <=> Acetate + Orthophosphate (R00317, EC 3.6.1.7). Catalysed by acylphosphatase: A6E01_06750.
  Acetyl-CoA + Formate <=> Pyruvate. Acetyl-CoA + Formate <=> CoA + Pyruvate (R00212, EC 2.3.1.54). Catalysed by formate C-acetyltransferase: A6E01_05080.
  Acetate <=> Acetyl adenylate. ATP + Acetate <=> Diphosphate + Acetyl adenylate (R00316, EC 6.2.1.1). Catalysed by acetyl-CoA synthetase: A6E01_12220.
  Acetyl adenylate <=> Acetyl-CoA. Acetyl adenylate + CoA <=> AMP + Acetyl-CoA (R00236, EC 6.2.1.1). Catalysed by acetyl-CoA synthetase: A6E01_12220.
  (S)-Malate <=> Pyruvate. (S)-Malate + NAD+ <=> Pyruvate + CO2 + NADH + H+ (R00214, EC 1.1.1.38). Catalysed by malate dehydrogenase (oxaloacetate-decarboxylating): A6E01_06835, A6E01_07225.
  Acetyl-CoA => Malonyl-CoA. ATP + Acetyl-CoA + HCO3- <=> ADP + Orthophosphate + Malonyl-CoA (R00742, EC 6.4.1.2). Catalysed by acetyl-CoA carboxylase, biotin carboxylase subunit: A6E01_12235; acetyl-CoA carboxylase carboxyl transferase subunit alpha: A6E01_09645; acetyl-CoA carboxylase carboxyl transferase subunit beta: A6E01_08480; acetyl-CoA carboxylase biotin carboxyl carrier protein: A6E01_12230.
  (R)-Lactate => Pyruvate. (R)-Lactate + Acceptor <=> Pyruvate + Reduced acceptor (R00297, EC 1.1.99.6). Catalysed by D-lactate dehydrogenase: A6E01_14265.
  (R)-Lactate <=> Pyruvate. (R)-Lactate + NAD+ <=> Pyruvate + NADH + H+ (R00704, EC 1.1.1.28). Catalysed by D-lactate dehydrogenase: A6E01_05705.
  Phosphoenolpyruvate => Pyruvate. Nucleoside triphosphate + Pyruvate <=> NDP + Phosphoenolpyruvate (R02320, EC 2.7.1.40). Catalysed by pyruvate kinase: A6E01_01690.
  Oxaloacetate => Pyruvate. Oxaloacetate + 2 Sodium cation <=> Pyruvate + CO2 + 2 Sodium cation (R12212, EC 7.2.4.2). Catalysed by oxaloacetate decarboxylase (Na+ extruding) subunit alpha: A6E01_10725; oxaloacetate decarboxylase (Na+ extruding) subunit gamma: A6E01_10730; carboxybiotin decarboxylase: A6E01_10720.
  (S)-Malate <=> Fumarate. (S)-Malate <=> Fumarate + H2O (R01082, EC 4.2.1.2). Catalysed by fumarate hydratase, class I: A6E01_06995.
  Fumarate => Succinate. Quinone + Succinate <=> Hydroquinone + Fumarate (R02164, EC 1.3.5.1). Catalysed by succinate dehydrogenase flavoprotein subunit: A6E01_12005; succinate dehydrogenase iron-sulfur subunit: A6E01_12010; succinate dehydrogenase subunit C: A6E01_12015.
  (S)-Lactate => Pyruvate. (S)-Lactate + 2 Ferricytochrome c <=> Pyruvate + 2 Ferrocytochrome c + 2 H+ (R00196, EC 1.1.2.3). Catalysed by L-lactate dehydrogenase (cytochrome): lldD (A6E01_14270).
  Acetaldehyde <=> Acetyl-CoA. Acetaldehyde + CoA + NAD+ <=> Acetyl-CoA + NADH + H+ (R00228, EC 1.2.1.10). Catalysed by acetaldehyde dehydrogenase / alcohol dehydrogenase: A6E01_04065.
  Ethanol <=> Acetaldehyde. Ethanol + NAD+ <=> Acetaldehyde + NADH + H+ (R00754, EC 1.1.1.1). Catalysed by S-(hydroxymethyl)glutathione dehydrogenase / alcohol dehydrogenase: A6E01_09965; acetaldehyde dehydrogenase / alcohol dehydrogenase: A6E01_04065.
  (R)-S-Lactoylglutathione => (R)-Lactate. (R)-S-Lactoylglutathione + H2O <=> Glutathione + (R)-Lactate (R01736, EC 3.1.2.6). Catalysed by hydroxyacylglutathione hydrolase: A6E01_07070, A6E01_09615.
  (R)-S-Lactoylglutathione <=> Methylglyoxal. (R)-S-Lactoylglutathione <=> Glutathione + Methylglyoxal (R02530, EC 4.4.1.5). Catalysed by lactoylglutathione lyase: A6E01_04115, A6E01_07780.

Modules complete in this genome:
  Phosphate acetyltransferase-acetate kinase pathway, acetyl-CoA => acetate (M00579)
  CAM (Crassulacean acid metabolism), dark (M00168)
  Pyruvate oxidation, pyruvate => acetyl-CoA (M00307)
